# O-Antigen nucleotide sugar biosynthesis - Aurantiacibacter gangjinensis
KEGG pathway egn00541
Organism: Aurantiacibacter gangjinensis (Prokaryotes > Bacteria > Alphaproteobacteria > Aurantiacibacter)
Genes are placed on KEGG's reference pathway by orthology. The organism may not use every step.
Class: Metabolism > Glycan biosynthesis and metabolism

The O-antigen is a repetitive glycan polymer with a repeat unit of two to six sugar residues, and comprises the outermost and immunogenic domain of the lipopolysaccharide (map00540). Most of the sugar residues are derived from nucleotide sugars and the genes for their biosynthesis seem to be well conserved among Gram-negative bacterial species. They include UDP-sugars synthesized from Glc-1P via UDP-Glc or from GlcNAc-1P via UDP-GlcNAc, GDP-sugars synthesized from Fru-6P via GDP-Man, and dTDP-sugars and CDP-sugars synthesized from Glc-1P via dTDP-Glc and CDP-Glc, respectively. CMP-sugars are also synthesized from UDP-GlcNAc. The O-antigen nucleotide sugar biosynthesis genes often form gene clusters with glycosyltransferase genes and other processing genes such as for translocation and polymerization.

dTDP-L-Rha biosynthesis, Glc-1P => dTDP-L-Rha (module M00793, complete in this genome)
1. D-Glucose 1-phosphate => dTDP-glucose. dTTP + D-Glucose 1-phosphate <=> Diphosphate + dTDP-glucose (R02328, EC 2.7.7.24). Catalysed by glucose-1-phosphate thymidylyltransferase: BMF35_a0500.
2. dTDP-glucose => dTDP-4-oxo-6-deoxy-D-glucose. dTDP-glucose <=> dTDP-4-oxo-6-deoxy-D-glucose + H2O (R06513, EC 4.2.1.46). Catalysed by dTDP-glucose 4,6-dehydratase: BMF35_a0503.
3. dTDP-4-oxo-6-deoxy-D-glucose <=> dTDP-4-dehydro-beta-L-rhamnose (R06514, EC 5.1.3.13). Catalysed by dTDP-4-dehydrorhamnose 3,5-epimerase: BMF35_a0501.
4. dTDP-4-dehydro-beta-L-rhamnose => dTDP-L-rhamnose. dTDP-L-rhamnose + NADP+ <=> dTDP-4-dehydro-beta-L-rhamnose + NADPH + H+ (R02777, EC 1.1.1.133). Catalysed by dTDP-4-dehydrorhamnose reductase: BMF35_a0502.

UDP-GalNAcA biosynthesis, UDP-GlcNAc => UDP-GalNAcA (module M01036, complete in this genome)
1. UDP-N-acetyl-alpha-D-glucosamine => UDP-N-acetyl-2-amino-2-deoxy-D-glucuronate. UDP-N-acetyl-alpha-D-glucosamine + 2 NAD+ + H2O <=> UDP-N-acetyl-2-amino-2-deoxy-D-glucuronate + 2 NADH + 2 H+ (R00421, EC 1.1.1.136). Catalysed by UDP-N-acetyl-D-glucosamine/UDP-N-acetyl-D-galactosamine dehydrogenase: BMF35_a1052.
2. UDP-N-acetyl-2-amino-2-deoxy-D-glucuronate <=> UDP-N-acetyl-D-galactosaminuronic acid (R08706, EC 5.1.3.45). Catalysed by UDP-N-acetylglucosamine/UDP-N-acetyl-alpha-D-glucosaminouronate 4-epimerase: BMF35_a1047.
3. From the substrate of step 1: UDP-N-acetyl-alpha-D-glucosamine <=> UDP-N-acetyl-D-galactosamine (R00418, EC 5.1.3.7). Catalysed by UDP-N-acetylglucosamine/UDP-N-acetyl-alpha-D-glucosaminouronate 4-epimerase: BMF35_a1047.
4. UDP-N-acetyl-D-galactosamine => UDP-N-acetyl-D-galactosaminuronic acid. UDP-N-acetyl-D-galactosamine + 2 NAD+ + H2O <=> UDP-N-acetyl-D-galactosaminuronic acid + 2 NADH + 2 H+ (R06894, EC 1.1.1.-). Catalysed by UDP-N-acetyl-D-glucosamine/UDP-N-acetyl-D-galactosamine dehydrogenase: BMF35_a1052.

UDP-ManNAcA biosynthesis, UDP-GlcNAc => UDP-ManNAcA (module M01014, complete in this genome)
1. UDP-N-acetyl-alpha-D-glucosamine <=> UDP-N-acetyl-D-mannosamine (R00420, EC 5.1.3.14). Catalysed by UDP-N-acetylglucosamine 2-epimerase (non-hydrolysing): BMF35_a1729.
2. UDP-N-acetyl-D-mannosamine => UDP-N-acetyl-D-mannosaminouronate. UDP-N-acetyl-D-mannosamine + 2 NAD+ + H2O <=> UDP-N-acetyl-D-mannosaminouronate + 2 NADH + 2 H+ (R03317, EC 1.1.1.336). Catalysed by UDP-N-acetyl-D-mannosaminuronic acid dehydrogenase: BMF35_a1730.

CMP-KDO biosynthesis, ribulose-5P => CMP-KDO (module M00063, partly present)
1. D-Ribulose 5-phosphate <=> D-Arabinose 5-phosphate. D-Arabinose 5-phosphate <=> D-Ribulose 5-phosphate (R01530, EC 5.3.1.13). Catalysed by arabinose-5-phosphate isomerase: BMF35_a1056.
2. D-Arabinose 5-phosphate => 3-Deoxy-D-manno-octulosonate 8-phosphate. 3-Deoxy-D-manno-octulosonate 8-phosphate + Orthophosphate <=> Phosphoenolpyruvate + D-Arabinose 5-phosphate + H2O (R03254, EC 2.5.1.55). Catalysed by 2-dehydro-3-deoxyphosphooctonate aldolase (KDO 8-P synthase): BMF35_a1053.
3. 3-Deoxy-D-manno-octulosonate 8-phosphate => 3-Deoxy-D-manno-octulosonate. Reaction R03350. No gene is listed for this step.
4. 3-Deoxy-D-manno-octulosonate => CMP-3-deoxy-D-manno-octulosonate. CTP + 3-Deoxy-D-manno-octulosonate <=> Diphosphate + CMP-3-deoxy-D-manno-octulosonate (R03351, EC 2.7.7.38). Catalysed by 3-deoxy-manno-octulosonate cytidylyltransferase (CMP-KDO synthetase): BMF35_a1055.

Further reactions
  UDP-glucose => UDP-glucuronate. UDP-glucose + H2O + 2 NAD+ <=> UDP-glucuronate + 2 NADH + 2 H+ (R00286, EC 1.1.1.22). Catalysed by UDPglucose 6-dehydrogenase: BMF35_a0150.
  D-Mannose 1-phosphate <=> GDP-mannose. GTP + D-Mannose 1-phosphate <=> Diphosphate + GDP-mannose (R00885, EC 2.7.7.13). Catalysed by mannose-1-phosphate guanylyltransferase: BMF35_a0985.
  D-Glucose 1-phosphate <=> UDP-glucose. UTP + D-Glucose 1-phosphate <=> Diphosphate + UDP-glucose (R00289, EC 2.7.7.9). Catalysed by UTP--glucose-1-phosphate uridylyltransferase: BMF35_a0527.
  N-Acetyl-alpha-D-glucosamine 1-phosphate => UDP-N-acetyl-alpha-D-glucosamine. UTP + N-Acetyl-alpha-D-glucosamine 1-phosphate <=> Diphosphate + UDP-N-acetyl-alpha-D-glucosamine (R00416, EC 2.7.7.23). Catalysed by bifunctional UDP-N-acetylglucosamine pyrophosphorylase / glucosamine-1-phosphate N-acetyltransferase: BMF35_a2422.

Compounds on the reference map, across all species
UDP-glucose; UDP-N-acetyl-alpha-D-glucosamine; UDP-alpha-D-galactose; D-Fructose 6-phosphate; GDP-mannose; D-Glucose 1-phosphate; CMP-N-acetylneuraminate; UDP-glucuronate; UDP-N-acetyl-D-galactosamine; N-Acetylneuraminate; D-Mannose 6-phosphate; GDP-L-fucose; CDP-glucose; UDP-D-galacturonate; D-Mannose 1-phosphate; N-Acetyl-D-mannosamine; dTDP-4-dehydro-beta-L-rhamnose; dTDP-glucose; UDP-N-acetyl-D-mannosamine; CDP-4-dehydro-6-deoxy-D-glucose; GDP-4-dehydro-6-deoxy-D-mannose; CDP-abequose; UDP-L-iduronate; GDP-6-deoxy-D-talose; GDP-6-deoxy-D-mannose; dTDP-6-deoxy-beta-L-talose; dTDP-L-rhamnose; CDP-3,6-dideoxy-D-glucose; CDP-3,6-dideoxy-D-mannose; UDP-alpha-D-galactofuranose; dTDP-4-amino-4,6-dideoxy-D-glucose; CDP-4-dehydro-3,6-dideoxy-D-glucose; dTDP-4-amino-4,6-dideoxy-D-galactose; N-Acetyl-alpha-D-glucosamine 1-phosphate; UDP-N-acetyl-2-amino-2-deoxy-D-glucuronate; UDP-2-acetamido-4-dehydro-2,6-dideoxyglucose; UDP-2-acetamido-4-amino-2,4,6-trideoxy-alpha-D-glucose; dTDP-4-acetamido-4,6-dideoxy-D-glucose; UDP-N-acetyl-D-mannosaminouronate; dTDP-D-fucose; dTDP-4-oxo-6-deoxy-D-glucose; dTDP-3-oxo-6-deoxy-D-glucose; dTDP-3-amino-3,6-dideoxy-D-glucose; UDP-N-acetyl-D-galactosaminuronic acid; CDP-4-dehydro-3,6-dideoxy-D-glucose epimer; CDP-ascarylose; UDP-2,3-diacetamido-2,3-dideoxy-alpha-D-glucuronate; UDP-2,3-diacetamido-2,3-dideoxy-alpha-D-mannuronate; UDP-2-acetamido-2,6-dideoxy-beta-L-arabino-hexos-4-ulose; dTDP-3-amino-3,6-dideoxy-alpha-D-galactopyranose; dTDP-3-dehydro-6-deoxy-alpha-D-galactopyranose; UDP-4-amino-4,6-dideoxy-N-acetyl-beta-L-altrosamine; UDP-2,4-bis(acetamido)-2,4,6-trideoxy-beta-L-altropyranose; 2,4-Bis(acetamido)-2,4,6-trideoxy-beta-L-altropyranose; Pseudaminic acid; CMP-pseudaminic acid; dTDP-3-acetamido-3,6-dideoxy-alpha-D-galactopyranose; UDP-2-acetamido-3-amino-2,3-dideoxy-alpha-D-glucuronate; UDP-2-acetamido-2-deoxy-alpha-D-ribo-hex-3-uluronate; dTDP-4-acetamido-4,6-dideoxy-alpha-D-galactose; GDP-4-dehydro-3,6-dideoxy-alpha-D-mannose; GDP-beta-L-colitose; GDP-4-amino-4,6-dideoxy-alpha-D-mannose; GDP-4-acetamido-4,6-dideoxy-alpha-D-mannose; dTDP-alpha-D-fucofuranose; UDP-2-acetamido-2,6-dideoxy-beta-L-talose; UDP-2-acetamido-2,6-dideoxy-beta-L-lyxo-4-hexulose; UDP-N-acetyl-beta-L-fucosamine; UDP-2-acetamido-2-deoxy-alpha-D-galacturonamide; UDP-2,3-dideoxy-2-acetamido-3-acetamidino-alpha-D-mannuronic acid; UDP-2-acetamido-4-(D-alanylamino)-2,4,6-trideoxy-alpha-D-glucopyranose; UDP-2-acetamido-4-(D-alanylamino)-2,4,6-trideoxy-alpha-D-mannopyranose; 2-Acetamido-4-(D-alanylamino)-2,4,6-trideoxy-D-mannopyranose; 5-N-Acetyl-7-N-(D-alanyl)-legionaminic acid; CMP-5-N-acetyl-7-N-(D-alanyl)-legionaminic acid; UDP-2,4-diacetamido-2,4,6-trideoxy-beta-L-idose; UDP-2,4-diacetamido-2,4,6-trideoxy-beta-L-gulose; 2,4-Diacetamido-2,4,6-trideoxy-beta-L-gulose; 5,7-Diacetamido-3,5,7,9-tetradeoxy-L-glycero-D-galacto-non-2-ulosonic acid; CMP-5,7-diacetamido-3,5,7,9-tetradeoxy-L-glycero-D-galacto-non-2-ulosonic acid; dTDP-3-acetamido-3,6-dideoxy-alpha-D-glucose; UDP-2-acetamido-2,6-dideoxy-beta-L-mannose; UDP-2-acetamido-2,6-dideoxy-beta-L-glucose; UDP-2-acetamido-2,6-dideoxy-alpha-D-galactose; UDP-2-acetamido-2,6-dideoxy-alpha-D-glucose; UDP-2,6-dideoxy-2-acetamidino-beta-L-galactose; UDP-4-amino-4,6-dideoxy-N-acetyl-beta-L-idosamine; GDP-N-formyl-alpha-D-perosamine; UDP-2-acetamido-4-amino-2,4,6-trideoxy-D-galactose; UDP-2-acetamido-2-deoxy-L-altruronic acid

Modules complete in this genome
  dTDP-L-Rha biosynthesis, Glc-1P => dTDP-L-Rha (M00793)
  UDP-GalNAcA biosynthesis, UDP-GlcNAc => UDP-GalNAcA (M01036)
  UDP-ManNAcA biosynthesis, UDP-GlcNAc => UDP-ManNAcA (M01014)

Related pathways
  Amino sugar and nucleotide sugar metabolism
